Pathway: Terpenoid backbone biosynthesis - Chitinimonas koreensis
KEGG pathway cks00900
Organism: Chitinimonas koreensis (Prokaryotes > Bacteria > Betaproteobacteria > Chitinimonas)
Genes are placed on KEGG's reference pathway by orthology. The organism may not use every step.
Class: Metabolism > Metabolism of terpenoids and polyketides

[C5 isoprenoid biosynthesis, non-mevalonate pathway (module M00096, partly present)]
Step 1: D-Glyceraldehyde 3-phosphate + Pyruvate <=> 1-Deoxy-D-xylulose 5-phosphate. Pyruvate + D-Glyceraldehyde 3-phosphate <=> 1-Deoxy-D-xylulose 5-phosphate + CO2 (R05636, EC 2.2.1.7). Catalysed by 1-deoxy-D-xylulose-5-phosphate synthase: dxs (H9L41_03970).
Step 2: 1-Deoxy-D-xylulose 5-phosphate => 2-C-Methyl-D-erythritol 4-phosphate. 2-C-Methyl-D-erythritol 4-phosphate + NADP+ <=> 1-Deoxy-D-xylulose 5-phosphate + NADPH + H+ (R05688, EC 1.1.1.267). Catalysed by 1-deoxy-D-xylulose-5-phosphate reductoisomerase: H9L41_08485.
Step 3: 2-C-Methyl-D-erythritol 4-phosphate => 4-(Cytidine 5'-diphospho)-2-C-methyl-D-erythritol. 2-C-Methyl-D-erythritol 4-phosphate + CTP <=> 4-(Cytidine 5'-diphospho)-2-C-methyl-D-erythritol + Diphosphate (R05633, EC 2.7.7.60). Catalysed by 2-C-methyl-D-erythritol 4-phosphate cytidylyltransferase: H9L41_19005.
Step 4: 4-(Cytidine 5'-diphospho)-2-C-methyl-D-erythritol => 2-Phospho-4-(cytidine 5'-diphospho)-2-C-methyl-D-erythritol. 4-(Cytidine 5'-diphospho)-2-C-methyl-D-erythritol + ATP <=> 2-Phospho-4-(cytidine 5'-diphospho)-2-C-methyl-D-erythritol + ADP (R05634, EC 2.7.1.148). Catalysed by 4-diphosphocytidyl-2-C-methyl-D-erythritol kinase: ispE (H9L41_01970).
Step 5: 2-Phospho-4-(cytidine 5'-diphospho)-2-C-methyl-D-erythritol => 2-C-Methyl-D-erythritol 2,4-cyclodiphosphate. Reaction R05637. No gene is listed for this step.
Step 6: 2-C-Methyl-D-erythritol 2,4-cyclodiphosphate => 1-Hydroxy-2-methyl-2-butenyl 4-diphosphate. 2-C-Methyl-D-erythritol 2,4-cyclodiphosphate + 2 Reduced ferredoxin <=> 1-Hydroxy-2-methyl-2-butenyl 4-diphosphate + H2O + 2 Oxidized ferredoxin (R08689, EC 1.17.7.1). Catalysed by (E)-4-hydroxy-3-methylbut-2-enyl-diphosphate synthase: ispG (H9L41_17320). Alternatively: 1-Hydroxy-2-methyl-2-butenyl 4-diphosphate + H2O + Oxidized flavodoxin <=> 2-C-Methyl-D-erythritol 2,4-cyclodiphosphate + Reduced flavodoxin (R10859, EC 1.17.7.3). Catalysed by (E)-4-hydroxy-3-methylbut-2-enyl-diphosphate synthase: ispG.
Step 7: 1-Hydroxy-2-methyl-2-butenyl 4-diphosphate => Isopentenyl diphosphate. 1-Hydroxy-2-methyl-2-butenyl 4-diphosphate + 2 Reduced ferredoxin + 2 H+ <=> Isopentenyl diphosphate + 2 Oxidized ferredoxin + H2O (R05884, EC 1.17.7.4). Catalysed by 4-hydroxy-3-methylbut-2-en-1-yl diphosphate reductase: ispH (H9L41_10245).
Step 8: Isopentenyl diphosphate <=> Dimethylallyl diphosphate. Reaction R01123. No gene is listed for this step.

[C10-C20 isoprenoid biosynthesis, bacteria (module M00364, partly present)]
Step 1: Dimethylallyl diphosphate + Isopentenyl diphosphate => Geranyl diphosphate. Dimethylallyl diphosphate + Isopentenyl diphosphate <=> Diphosphate + Geranyl diphosphate (R01658, EC 2.5.1.1). Catalysed by farnesyl diphosphate synthase: H9L41_03965.
Step 2: Geranyl diphosphate + Isopentenyl diphosphate => trans,trans-Farnesyl diphosphate. Geranyl diphosphate + Isopentenyl diphosphate <=> Diphosphate + trans,trans-Farnesyl diphosphate (R02003, EC 2.5.1.10). Catalysed by farnesyl diphosphate synthase: H9L41_03965.
Step 3: trans,trans-Farnesyl diphosphate + Isopentenyl diphosphate => Geranylgeranyl diphosphate. Reaction R02061. No gene is listed for this step.

[Further reactions]
* Acetyl-CoA <=> Acetoacetyl-CoA. 2 Acetyl-CoA <=> CoA + Acetoacetyl-CoA (R00238, EC 2.3.1.9). Catalysed by acetyl-CoA C-acetyltransferase: H9L41_15070, H9L41_19055, H9L41_19205, H9L41_24065.
* trans-Anhydromevalonate 5-phosphate => Isopentenyl phosphate. trans-Anhydromevalonate 5-phosphate <=> Isopentenyl phosphate + CO2 (R12895, EC 4.1.1.126). Catalysed by flavin prenyltransferase: H9L41_02080.
* 1-Hydroxy-2-methyl-2-butenyl 4-diphosphate => Dimethylallyl diphosphate. Dimethylallyl diphosphate + 2 Oxidized ferredoxin + H2O <=> 1-Hydroxy-2-methyl-2-butenyl 4-diphosphate + 2 Reduced ferredoxin + 2 H+ (R08210, EC 1.17.7.4). Catalysed by 4-hydroxy-3-methylbut-2-en-1-yl diphosphate reductase: ispH.
* trans,trans-Farnesyl diphosphate => di-trans,poly-cis-Undecaprenyl diphosphate. trans,trans-Farnesyl diphosphate + 8 Isopentenyl diphosphate <=> di-trans,poly-cis-Undecaprenyl diphosphate + 8 Diphosphate (R06447, EC 2.5.1.31). Catalysed by undecaprenyl diphosphate synthase: H9L41_08475.
* trans,trans-Farnesyl diphosphate => all-trans-Octaprenyl diphosphate. trans,trans-Farnesyl diphosphate + 5 Isopentenyl diphosphate <=> all-trans-Octaprenyl diphosphate + 5 Diphosphate (R09248, EC 2.5.1.90). Catalysed by octaprenyl-diphosphate synthase: H9L41_22320.
* S-Farnesyl protein => Protein C-terminal S-farnesyl-L-cysteine. S-Farnesyl protein + H2O <=> Protein C-terminal S-farnesyl-L-cysteine + Peptide (R09845, EC 3.4.24.84). Catalysed by STE24 endopeptidase: H9L41_07525.
